Lipid IV(A) biosynthesis in Gloeobacter violaceus PCC 7421

Class: Glycolipid biosynthesis. Proteins placed by automatic annotation (unreviewed entries).

Sub-pathway: lipid IV(A) from (3R)-3-hydroxytetradecanoyl-[acyl-carrier-protein] and UDP-N-acetyl-alpha-D-glucosamine
Step 1 of 6: acyl-[acyl-carrier-protein]--UDP-N-acetylglucosamine O-acyltransferase (EC 2.3.1.129). Genes: lpxA (glr1867, Q7NJG5)
  a (3R)-hydroxyacyl-[ACP] + UDP-N-acetyl-alpha-D-glucosamine = a UDP-3-O-[(3R)-3-hydroxyacyl]-N-acetyl-alpha-D-glucosamine + holo-[ACP] [RHEA:67812]
Step 2 of 6: UDP-3-O-acyl-N-acetylglucosamine deacetylase (EC 3.5.1.108). Genes: murG (Q7NJG7)
  a UDP-3-O-[(3R)-3-hydroxyacyl]-N-acetyl-alpha-D-glucosamine + H2O = a UDP-3-O-[(3R)-3-hydroxyacyl]-alpha-D-glucosamine + acetate [RHEA:67816]
